Arginine biosynthesis in Gloeobacter violaceus PCC 7421

Genome GCF_000011385.1 (Cyanobacteriota); 11 of 12 orthologous groups present.

- ArgA, N-acetylglutamate synthase (COG1246; EC 2.3.1.1): GLL_RS00540 (WP_231848297.1, 144 aa), GLL_RS16205 (WP_011143135.1, 161 aa)
- ArgJ, Glutamate N-acetyltransferase (ornithine transacetylase) (COG1364; EC 2.3.1.1;EC 2.3.1.35): GLL_RS20780 (WP_011144022.1, 406 aa)
- ArgB, N-acetylglutamate kinase (COG0548; EC 2.7.2.8): GLL_RS20250 (WP_231848265.1, 314 aa)
- ArgC, N-acetyl-gamma-glutamylphosphate reductase (COG0002; EC 1.2.1.38): GLL_RS20655 (WP_011143998.1, 350 aa)
- ArgD, Acetylornithine aminotransferase (COG0160; EC 2.6.1.11): GLL_RS11505 (WP_269446150.1, 635 aa), GLL_RS19835 (WP_011143837.1, 439 aa)
- ArgD, Acetylornithine aminotransferase (COG4992; EC 2.6.1.11;EC 2.6.1.17): GLL_RS02840 (WP_164928539.1, 400 aa)
- CarA, Carbamoylphosphate synthase small subunit (COG0505; EC 6.3.5.5): GLL_RS18265 (WP_011143532.1, 384 aa)
- CarB, Carbamoylphosphate synthase large subunit (COG0458; EC 6.3.5.5): GLL_RS09170 (WP_011141767.1, 1083 aa)
- ArgF, Ornithine carbamoyltransferase (COG0078; EC 2.1.3.3): GLL_RS15985 (WP_011143094.1, 313 aa)
- ArgG, Argininosuccinate synthase (COG0137; EC 6.3.4.5): GLL_RS15140 (WP_011142927.1, 398 aa)
- ArgH, Argininosuccinate lyase (COG0165; EC 4.3.2.1): GLL_RS05460 (WP_011141053.1, 468 aa)
Not found in this genome: ArgE (COG0624)
